EMBL GEMs Vibrio tasmaniensis LGP32: Fatty Acid Metabolism
Organism: Vibrio tasmaniensis LGP32
8 reactions and 5 genes.
The model file names no subsystems; reactions are grouped by the subsystem or pathway that their identifiers have in BiGG, VMH, KEGG or MetaCyc, so a group may be only a fragment of its pathway.

reaction | equation | compartment | EC | gene rule | PMID
DESAT16: Palmitoyl CoA desaturase  n C160CoA   n C161CoA | H+ + NADPH + O2 + Palmitoyl-CoA (n-C16:0CoA) → 2 H2O + Hexadecenoyl-CoA (n-C16:1CoA) + NADP+ | cytosol | 1.14.19.1 | WP_041473085.1 | -
DESAT18: Stearoyl CoA desaturase  n C180CoA   n C181CoA | H+ + NADPH + O2 + Stearoyl-CoA (n-C18:0CoA) → 2 H2O + NADP+ + Octadecenoyl-CoA (n-C18:1CoA) | cytosol | 1.14.19.1 | WP_041473085.1 | -
FAO1: Fatty acid oxidation (tetradecanoate) | ATP + 7 CoA + 6 FAD + 6 H2O + 6 NAD+ + Tetradecanoate (n-C14:0) → 7 Acetyl-CoA + AMP + 6 FADH2 + 6 H+ + 6 NADH + Diphosphate | cytosol | - | fadD and WP_012602958.1 and WP_012602959.1 and WP_012604583.1 | -
PLCD | H2O + Phosphatidyl 1D myo inositol → 1,2-Diacyl-sn-glycerol (dihexadecanoyl, n-C16:0) + H+ + 1D-myo-Inositol 1-phosphate | cytosol | - | - | -
PLIPA1E160 | H2O + Phosphatidylethanolamine (dihexadecanoyl, n-C16:0) → 2-Acyl-sn-glycero-3-phosphoethanolamine (n-C16:0) + H+ + Hexadecanoate (n-C16:0) | cytosol | 3.1.1.32 | - | -
FAO2: Fatty acid oxidation (n-C16:0) | ATP + 8 CoA + 7 FAD + 7 H2O + Hexadecanoate (n-C16:0) + 7 NAD+ → 8 Acetyl-CoA + AMP + 7 FADH2 + 7 H+ + 7 NADH + Diphosphate | cytosol | - | fadD and WP_012602958.1 and WP_012602959.1 and WP_012604583.1 | -
PLIPA1E180 | H2O + Phosphatidylethanolamine (dioctadecanoyl, n-C18:0) → 2-Acyl-sn-glycero-3-phosphoethanolamine (n-C18:0) + H+ + Octadecanoate (n-C18:0) | cytosol | 3.1.1.32 | - | -
FAO3: Fatty acid oxidation (octadecanoate) | ATP + 9 CoA + 8 FAD + 8 H2O + 8 NAD+ + Octadecanoate (n-C18:0) → 9 Acetyl-CoA + AMP + 8 FADH2 + 8 H+ + 8 NADH + Diphosphate | cytosol | - | fadD and WP_012602958.1 and WP_012602959.1 and WP_012604583.1 | -

Genes: WP_041473085.1, fadD, WP_012602958.1, WP_012602959.1, WP_012604583.1